FAD biosynthesis in Chryseobacterium rhizoplanae

Class: Cofactor biosynthesis. Proteins placed by automatic annotation (unreviewed entries).

Sub-pathway: FAD from FMN
Step 1 of 1: FAD synthase (EC 2.7.7.2); riboflavin kinase (EC 2.7.1.26). Genes: SAMN06265171_10456 (A0A521D0B4)
  FMN + ATP + H(+) = FAD + diphosphate [RHEA:17237]
  riboflavin + ATP = FMN + ADP + H(+) [RHEA:14357]
